Hallmark of cancer: metastasis and epithelial-to-mesenchymal transition
Bos taurus pathway, WikiPathways WP5469
This pathway was inferred from Homo sapiens pathway WP5469.gpml (WP5469_r141972) with a 88.0% conversion rate.
Classified as: cancer pathway

Epithelial-to-mesenchymal transition (EMT) is a hallmark of cancer metastasis. EMT is a process that allows epithelial cells to lose their epithelial characteristics and gain mesenchymal features, which makes them more invasive and migratory. This process is a key part of tumor progression and metastasis. EMT gives cancer cells stem-cell properties and makes them resistant to chemotherapy drugs.

Interactions (the order is not curated; it follows the arrows of the diagram):
1. Hypoxia leads to Epigenetic Histone Modifiers (HDAC1, SUZ12, SUV39H1, HDAC2, SIRT1, EZH2, KDM1A, EHMT2)
2. Epigenetic Histone Modifiers (HDAC1, SUZ12, SUV39H1, HDAC2, SIRT1, EZH2, KDM1A, EHMT2) inhibits CDH1 [nucleus]
3. CDH1 [nucleus] leads to E-Cadherin
4. Asparagine leads to Non-promoter Binding EMT-TFs (TWIST1, FOXC2, GSC2, TCF4, SIX1, PRRX1)
5. Asparagine leads to EMT-TF for binding CDH1 Promoter (KLF8, E47, ZEB1, ZEB2, SNAI1, SNAI2, Brachyury)
6. Non-promoter Binding EMT-TFs (TWIST1, FOXC2, GSC2, TCF4, SIX1, PRRX1) inhibits (ELF3, ELF5, GRHL2)
7. (ELF3, ELF5, GRHL2) leads to CDH1 [nucleus]
8. EMT-TF for binding CDH1 Promoter (KLF8, E47, ZEB1, ZEB2, SNAI1, SNAI2, Brachyury) inhibits (ELF3, ELF5, GRHL2)
9. EMT-TF for binding CDH1 Promoter (KLF8, E47, ZEB1, ZEB2, SNAI1, SNAI2, Brachyury) inhibits Claudins [nucleus]
10. EMT-TF for binding CDH1 Promoter (KLF8, E47, ZEB1, ZEB2, SNAI1, SNAI2, Brachyury) inhibits CDH1 [nucleus]
11. Claudins [nucleus] leads to EC1/2
12. TWIST1 [nucleus] leads to Epigenetic Histone Modifiers (HDAC1, SUZ12, SUV39H1, HDAC2, SIRT1, EZH2, KDM1A, EHMT2)
13. ZEB2 [nucleus] leads to Epigenetic Histone Modifiers (HDAC1, SUZ12, SUV39H1, HDAC2, SIRT1, EZH2, KDM1A, EHMT2)
14. SNAI1 [nucleus] leads to Epigenetic Histone Modifiers (HDAC1, SUZ12, SUV39H1, HDAC2, SIRT1, EZH2, KDM1A, EHMT2)
15. ZEB1 [nucleus] leads to Epigenetic Histone Modifiers (HDAC1, SUZ12, SUV39H1, HDAC2, SIRT1, EZH2, KDM1A, EHMT2)
16. SNAI2 [nucleus] leads to Epigenetic Histone Modifiers (HDAC1, SUZ12, SUV39H1, HDAC2, SIRT1, EZH2, KDM1A, EHMT2)
17. TGFB1 leads to KDM1A [nucleus]

Genes and proteins (24): ELF3, KLF8, CDH1, HDAC1, TWIST1, SUZ12, SUV39H1, TGFB1, ZEB1, ZEB2, SNAI1, SNAI2, FOXC2, GSC2, TCF4, SIX1, PRRX1, ELF5, GRHL2, HDAC2, SIRT1, EZH2, KDM1A, EHMT2

Notes on components:
- CDH1: CDH1 Promoter is inhibited
- TGFB1: "TGF-β" originally